A KEGG organism pathway
Organism: Streptomyces rubrolavendulae (Prokaryotes > Bacteria > Actinomycetota > Streptomyces)
Genes are placed on KEGG's reference pathway by orthology. The organism may not use every step.

Reaction sequence 1 (genes listed for only part of it):
(1) L-Tyrosine <=> 3-(4-Hydroxyphenyl)pyruvate. L-Tyrosine + 2-Oxoglutarate <=> 3-(4-Hydroxyphenyl)pyruvate + L-Glutamate (R00734, EC 2.6.1.1, 2.6.1.9). Catalysed by aspartate aminotransferase: A4G23_03312; aspartate aminotransferase: tyrB (A4G23_04927); histidinol-phosphate aminotransferase: cobD (A4G23_01083), hisC (A4G23_01237), pat (A4G23_02787).
(2) 3-(4-Hydroxyphenyl)pyruvate => Homogentisate. 3-(4-Hydroxyphenyl)pyruvate + Oxygen <=> Homogentisate + CO2 (R02521, EC 1.13.11.27). Catalysed by 4-hydroxyphenylpyruvate dioxygenase: hpd (A4G23_01947).
(3) Homogentisate => 4-Maleylacetoacetate. Homogentisate + Oxygen <=> 4-Maleylacetoacetate (R02519, EC 1.13.11.5). Catalysed by homogentisate 1,2-dioxygenase: hmgA (A4G23_00953).
(4) 4-Maleylacetoacetate => 4-Fumarylacetoacetate. Reaction R03181. No gene is listed for this step.
(5) 4-Fumarylacetoacetate => Acetoacetate + Fumarate. Acetoacetate + Fumarate <=> 4-Fumarylacetoacetate + H2O (R01364, EC 3.7.1.2). Catalysed by fumarylacetoacetase: A4G23_03273.

Further reactions:
* 5-Carboxymethyl-2-hydroxymuconate <=> 5-Carboxy-2-oxohept-3-enedioate (R04379, EC 5.3.3.10). Catalysed by 5-carboxymethyl-2-hydroxymuconate isomerase: hpcD (A4G23_01389).
* L-Tyrosine => 3,4-Dihydroxy-L-phenylalanine. L-Tyrosine + Oxygen <=> 3,4-Dihydroxy-L-phenylalanine + H2O (R00731, EC 1.14.18.1). Catalysed by tyrosinase: melC2 (A4G23_03056).
* 5,6-Dihydroxyindole => Indole-5,6-quinone. 2 5,6-Dihydroxyindole + Oxygen <=> 2 Indole-5,6-quinone + 2 H2O (R04884, EC 1.14.18.1). Catalysed by tyrosinase: melC2.
* Maleylpyruvate <=> 3-Fumarylpyruvate (R03868, EC 5.2.1.4). Catalysed by maleylpyruvate isomerase: A4G23_01164.
* L-Tyrosine => Dopaquinone. 3,4-Dihydroxy-L-phenylalanine + L-Tyrosine + Oxygen <=> Dopaquinone + 3,4-Dihydroxy-L-phenylalanine + H2O (R02078, EC 1.14.18.1). Catalysed by tyrosinase: melC2.
* Succinate semialdehyde => Succinate. Succinate semialdehyde + NAD+ + H2O <=> Succinate + NADH + H+ (R00713, EC 1.2.1.16). Catalysed by succinate-semialdehyde dehydrogenase / glutarate-semialdehyde dehydrogenase: gabD1 (A4G23_00148), gabD2 (A4G23_03452).
* Succinate semialdehyde => Succinate. Succinate semialdehyde + NADP+ + H2O <=> Succinate + NADPH + H+ (R00714, EC 1.2.1.16, 1.2.1.79). Catalysed by succinate-semialdehyde dehydrogenase / glutarate-semialdehyde dehydrogenase: gabD1, gabD2.
* 3,4-Dihydroxyphenylethyleneglycol <=> 3,4-Dihydroxymandelaldehyde. 3,4-Dihydroxyphenylethyleneglycol + NAD+ <=> 3,4-Dihydroxymandelaldehyde + NADH + H+ (R04880, EC 1.1.1.1). Catalysed by S-(hydroxymethyl)glutathione dehydrogenase / alcohol dehydrogenase: A4G23_00949.

Compounds on the reference map, across all species:
Pyruvate; Succinate; L-Tyrosine; Fumarate; Phenol; Acetoacetate; Succinate semialdehyde; 3,4-Dihydroxy-L-phenylalanine; Tyramine; Hydroquinone; Homogentisate; L-Noradrenaline; 2,5-Dihydroxybenzoate; 4-Hydroxyphenylacetate; L-Adrenaline; 4-Coumarate; Dopaquinone; 4-Maleylacetoacetate; 3,5-Diiodo-L-tyrosine; 4-Fumarylacetoacetate; 3,4-Dihydroxyphenylacetate; 3-(4-Hydroxyphenyl)pyruvate; Maleic acid; L-Dopachrome; Thyroxine; Rosmarinate; Maleylpyruvate; N-Methyltyramine; Triiodothyronine; 3-Fumarylpyruvate; 3-Iodo-L-tyrosine; 2-Oxohept-3-enedioate; 4-Chlorophenylacetate; Dopamine; 4-Hydroxyphenylacetaldehyde; (R)-3-(4-Hydroxyphenyl)lactate; 3,4-Dihydroxyphenylacetaldehyde; 3-(3,4-Dihydroxyphenyl)pyruvate; 5-Carboxy-2-oxohept-3-enedioate; 5,6-Dihydroxyindole-2-carboxylate; 5-Carboxymethyl-2-hydroxymuconate; 3-Amino-3-(4-hydroxyphenyl)propanoate; 2-Hydroxy-5-carboxymethylmuconate semialdehyde; 4-(L-Alanin-3-yl)-2-hydroxy-cis,cis-muconate 6-semialdehyde; 5-(L-Alanin-3-yl)-2-hydroxy-cis,cis-muconate 6-semialdehyde; 4-Hydroxyphenylacetyl-CoA; 2-Hydroxy-3-(4-hydroxyphenyl)propenoate; 3,4-Dihydroxyphenylethyleneglycol; 3,4-Dihydroxymandelaldehyde; 5,6-Dihydroxyindole; Indole-5,6-quinone; 3,4-Dihydroxymandelate; 3-Methoxy-4-hydroxyphenylacetaldehyde; Homovanillate; 3-Methoxy-4-hydroxyphenylglycolaldehyde; 3-Methoxy-4-hydroxymandelate; Gentisate aldehyde; 3-Methoxytyramine; L-Metanephrine; L-Normetanephrine; 3-Hydroxyphenylacetate; 3-Methoxy-4-hydroxyphenylethyleneglycol; 4-Hydroxyphenylacetylglutamic acid; p-Hydroxyphenylacetylglycine; 2-Hydroxyhepta-2,4-dienedioate; 2-Carboxy-2,3-dihydro-5,6-dihydroxyindole; 4-Hydroxyphenylethanol; Salidroside; Stizolobate; Stizolobinate; Hordenine; 2,4-Dihydroxyhept-2-enedioate; 3,4-Dihydroxyphenylpropanoate; Cysteinyldopa; Phaeomelanin; Eumelanin; 5,6-Indolequinone-2-carboxylic acid; (R)-3-(3,4-Dihydroxyphenyl)lactate; Atromentin

This pathway is Tyrosine metabolism - Streptomyces rubrolavendulae.
KEGG pathway srn00350
Class: Metabolism > Amino acid metabolism

Related pathways:
* Citrate cycle (TCA cycle); Phenylalanine metabolism; Phenylalanine, tyrosine and tryptophan biosynthesis; Pyruvate metabolism; Dioxin degradation; Butanoate metabolism
